Phosphonate and phosphinate metabolism in Geobacillus sp. (strain Y4.1MC1)
Subsystem of Path2Models BMID000000140751, a genome-scale metabolic model of Geobacillus sp. (strain Y4.1MC1). It holds 1 reaction and 1 gene.
The model assigns no subsystems; reactions are grouped by the KEGG pathway of their KEGG reaction, so a group may be only a fragment of its pathway. Arrows are two-way because the pipeline did not curate directions.

- H(+) + CoA + N-acetyl demethylphosphinothricin <-> acetyl-CoA(4-) + demethyl-phosphinothricin in the intracellular. acetyl-CoA:demethylphosphinothricin N-acetyltransferase (EC 2.3.1.-), encoded by GY4MC1_0569. KEGG R08871.